Carbohydrate-active enzymes of one genome, by CAZy family (locus or protein name [GenBank protein]).
Glycoside Hydrolases (GH) in 29 proteins; GlycosylTransferases (GT) in 41 proteins; Carbohydrate Esterases (CE) in 12 proteins; Auxiliary Activitys (AA) in 3 proteins; Carbohydrate-Binding Modules (CBM) in 16 proteins

GH4 (1): FHP15_27445 (CelF) [WKD21465.1]
GH13 (4): FHP15_04655 (TreC) [WKD17232.1]; FHP15_03520 [WKD17034.1]; FHP15_07335 [WKD17711.1]; FHP15_21425 (MalL) [WKD20354.1]
GH18 (1): FHP15_19640 [WKD20015.1]
GH18+CBM2 (1): FHP15_03660 [WKD17059.1]
GH23 (2): FHP15_00540 [WKD16530.1]; FHP15_09795 [WKD18181.1]
GH25 (2): FHP15_14845 [WKD19135.1]; FHP15_11875 [WKD18578.1]
GH32 (1): FHP15_05385 (ScrB) [WKD17345.1]
GH73 (1): FHP15_10315 [WKD18280.1]
GH78 (1): FHP15_12335 [WKD18665.1]
GH95+CBM51 (1): FHP15_16860 [WKD19505.1]
GH101 (1): FHP15_11155 [WKD18443.1]
GH112 (1): FHP15_11125 (GnpA) [WKD18437.1]
GH113 (1): FHP15_17300 [WKD19578.1]
GH126 (1): FHP15_27550 [WKD21483.1]
GH170 (3): FHP15_05555 [WKD17378.1]; FHP15_05585 [WKD17384.1]; FHP15_05730 [WKD17412.1]
GHnc (2): FHP15_10985 [WKD18412.1]; FHP15_28720 [WKD21706.1]
GT1 (2): FHP15_11510 [WKD18510.1]; FHP15_14730 [WKD19112.1]
GT2 (8): FHP15_07595 [WKD17762.1]; FHP15_12515 [WKD18699.1]; FHP15_07575 [WKD17758.1]; FHP15_28610 [WKD21686.1]; FHP15_18105 [WKD19729.1]; FHP15_27775 [WKD21528.1]; FHP15_27625 [WKD21498.1]; FHP15_28625 [WKD21689.1]
GT2+GT2 (3): FHP15_10840 [WKD18384.1]; FHP15_03975 [WKD17121.1]; FHP15_03960 [WKD17118.1]
GT4 (7): FHP15_09175 (BshA) [WKD18064.1]; FHP15_28740 [WKD21710.1]; FHP15_28580 [WKD21885.1]; FHP15_25185 [WKD21068.1]; FHP15_27810 [WKD21535.1]; FHP15_27785 [WKD21530.1]; FHP15_27790 [WKD21531.1]
GT4+GT2 (1): FHP15_02905 [WKD16927.1]
GT5 (1): FHP15_25715 (GlgA) [WKD21168.1]
GT26 (2): FHP15_15080 [WKD19180.1]; FHP15_28575 [WKD21680.1]
GT28 (3): FHP15_03995 [WKD17124.1]; FHP15_20585 (MurG) [WKD20197.1]; FHP15_22655 (MurG) [WKD20587.1]
GT35 (1): FHP15_25710 (GlgP) [WKD21167.1]
GT51 (6): FHP15_09245 [WKD18078.1]; FHP15_12815 [WKD18755.1]; FHP15_04230 [WKD17152.1]; FHP15_08770 [WKD17986.1]; FHP15_06890 [WKD17629.1]; FHP15_28345 [WKD21635.1]
GT102 (1): FHP15_12520 [WKD18700.1]
GT119 (5): FHP15_06770 [WKD17605.1]; FHP15_07570 [WKD17757.1]; FHP15_20590 (SpovE) [WKD20198.1]; FHP15_21075 [WKD20289.1]; FHP15_22175 [WKD20498.1]
CE4 (9): FHP15_11000 [WKD18415.1]; FHP15_02135 (PdaB) [WKD16811.1]; FHP15_10940 [WKD18403.1]; FHP15_10415 [WKD18300.1]; FHP15_03865 (PdaA) [WKD17099.1]; FHP15_19000 (PdaB) [WKD19896.1]; FHP15_27420 [WKD21460.1]; FHP15_15810 [WKD19309.1]; FHP15_20050 [WKD20091.1]
CE9 (2): FHP15_11140 (NagA) [WKD18440.1]; FHP15_21650 (NagA) [WKD21842.1]
CE14 (1): FHP15_09170 (Bshb1) [WKD18063.1]
AA10 (1): FHP15_14875 [WKD19141.1]
AA10+CBM5 (2): FHP15_14725 [WKD19111.1]; FHP15_01210 [WKD16648.1]
CBM34+GH13 (1): FHP15_21420 [WKD20353.1]
CBM41+CBM48+GH13 (1): FHP15_14435 (PulA) [WKD19055.1]
CBM48+GH13 (1): FHP15_25730 (GlgB) [WKD21171.1]
CBM50 (4): FHP15_08925 [WKD18016.1]; FHP15_08890 [WKD18009.1]; FHP15_23490 (ExsA) [WKD20748.1]; FHP15_23700 (SpoviD) [WKD20787.1]
CBM50+CBM50 (1): FHP15_19790 [WKD20041.1]
CBM50+CBM50+GH18 (1): FHP15_18945 [WKD19885.1]
CBM68+CBM48+GH13 (1): FHP15_24870 (PulA) [WKD21010.1]

Name of this entry: Bacillus paranthracis F3351/87.